Cytoskeleton in muscle cells - Cycloclasticus sp. P1
KEGG pathway cyq04820
Organism: Cycloclasticus sp. P1 (Prokaryotes > Bacteria > other Gammaproteobacteria > Cycloclasticus)
The steps and any description are KEGG's general ones. This genome's genes are matched to them by orthology.
Class: Cellular Processes > Cell motility

Genes:
  Q91_1618: sodium/potassium-transporting ATPase, alpha subunit [K01539; EC 7.2.2.13]
  Q91_1030: Enolase 2 [K01689; EC 4.2.1.11]
